Organism: Escherichia coli O83:H1 str. NRG 857C. Proteins placed by automatic annotation (unreviewed entries).

Sub-pathway: L-serine from 3-phospho-D-glycerate
Step 1 of 3: phosphoglycerate dehydrogenase (EC 1.1.1.95); 2-oxoglutarate reductase (EC 1.1.1.399). Genes: NRG857_14295 (A0A0H3ENB6)
  (2R)-3-phosphoglycerate + NAD(+) = 3-phosphooxypyruvate + NADH + H(+) [RHEA:12641]
  (R)-2-hydroxyglutarate + NAD(+) = 2-oxoglutarate + NADH + H(+) [RHEA:49612]
Step 2 of 3: phosphoserine transaminase (EC 2.6.1.52). Genes: serC (NRG857_04130, A0A0H3EFI1)
  O-phospho-L-serine + 2-oxoglutarate = 3-phosphooxypyruvate + L-glutamate [RHEA:14329]
  4-(phosphooxy)-L-threonine + 2-oxoglutarate = (R)-3-hydroxy-2-oxo-4-phosphooxybutanoate + L-glutamate [RHEA:16573]
Step 3 of 3: phosphoserine phosphatase (EC 3.1.3.3). Genes: serB (NRG857_22190, A0A0H3ER65)
  O-phospho-L-serine + H2O = L-serine + phosphate [RHEA:21208]
  O-phospho-D-serine + H2O = D-serine + phosphate [RHEA:24873]

Pathway: L-serine biosynthesis (amino-acid biosynthesis) in Escherichia coli O83:H1 str. NRG 857C.
